Organism: Granulibacter bethesdensis CGDNIH1, genome GCF_000014285.2 (Alphaproteobacteria); 4 of 7 orthologous groups of one pathway present.

- Dcd, dCTP deaminase (COG0717; EC 3.5.4.13): GBCGDNIH1_RS17690 (WP_011631744.1, 184 aa)
  dCTP + H2O + H(+) = dUTP + NH4(+)
- Dut, dUTP pyrophosphatase (dUTPase) (COG0756; EC 3.6.1.23): GBCGDNIH1_RS13145 (WP_011630864.1, 145 aa)
  dUTP + H2O = dUMP + diphosphate + H(+)
- ThyX, Thymidylate synthase, FAD-dependent (COG1351; EC 2.1.1.148): GBCGDNIH1_RS21565 (WP_011632509.1, 310 aa)
  dUMP + (6R)-5,10-methylene-5,6,7,8-tetrahydrofolate + NADPH + H(+) = dTMP + (6S)-5,6,7,8-tetrahydrofolate + NADP(+)
- Tmk, Thymidylate kinase (COG0125; EC 2.7.4.9): GBCGDNIH1_RS17880 (WP_025286531.1, 229 aa)
  dTMP + ATP = dTDP + ADP
Not found in this genome: NrdD (COG1328), Dut2 (COG4508), ThyA (COG0207)

Pathway or system: Thymidylate biosynthesis.
